Organism: Atta colombica. Proteins placed by automatic annotation (unreviewed entries).

Sub-pathway: L-glutamate 5-semialdehyde from L-glutamate
Step 2 of 2: glutamate-5-semialdehyde dehydrogenase (EC 1.2.1.41); glutamate 5-kinase (EC 2.7.2.11). Genes: ALC53_02948 (A0A195BPM8)
  L-glutamate 5-semialdehyde + phosphate + NADP(+) = L-glutamyl 5-phosphate + NADPH + H(+) [RHEA:19541]
  L-glutamate + ATP = L-glutamyl 5-phosphate + ADP [RHEA:14877]

Sub-pathway: L-proline from L-glutamate 5-semialdehyde
Step 1 of 1: pyrroline-5-carboxylate reductase (EC 1.5.1.2). Genes: ALC53_12848 (A0A151HZ37)
  L-proline + NAD(+) = (S)-1-pyrroline-5-carboxylate + NADH + 2 H(+) [RHEA:14105]
  L-proline + NADP(+) = (S)-1-pyrroline-5-carboxylate + NADPH + 2 H(+) [RHEA:14109]
Step 1 of 1: pyrroline-5-carboxylate reductase (EC 1.5.1.2). Genes: ALC53_12437 (A0A195AYM2)
  L-proline + NADP(+) = (S)-1-pyrroline-5-carboxylate + NADPH + 2 H(+) [RHEA:14109]
  L-proline + NAD(+) = (S)-1-pyrroline-5-carboxylate + NADH + 2 H(+) [RHEA:14105]

Not placed at a step:
Other members. Genes: ALC53_08024 (A0A195BBN8)

Pathway: L-proline biosynthesis (amino-acid biosynthesis) in Atta colombica.
